Pathway: Oxidative phosphorylation - Bartonella henselae Houston-1
KEGG pathway bhe00190
Organism: Bartonella henselae Houston-1 (Prokaryotes > Bacteria > Alphaproteobacteria > Bartonella)
Genes are placed on KEGG's reference pathway by orthology. The organism may not use every step.
Class: Metabolism > Energy metabolism

Reactions:
* Succinate + Quinone => Fumarate + Hydroquinone. Quinone + Succinate <=> Hydroquinone + Fumarate (R02164, EC 1.3.5.1). Catalysed by succinate dehydrogenase flavoprotein subunit: sdhA (BH15780); succinate dehydrogenase iron-sulfur subunit: sdhB (BH15770); succinate dehydrogenase cytochrome b subunit: sdhC (BH15800); succinate dehydrogenase membrane anchor subunit: sdhD (BH15790).
* Ubiquinone + NADH + H+ => Ubiquinol + NAD+. Ubiquinone + NADH + H+ + 4 H+ <=> Ubiquinol + NAD+ + 4 H+ (R11945, EC 7.1.1.2). Catalysed by NADH-quinone oxidoreductase subunit A: nuoA (BH08950); NADH-quinone oxidoreductase subunit B: nuoB (BH08940); NADH-quinone oxidoreductase subunit C: nuoC (BH08930); NADH-quinone oxidoreductase subunit D: nuoD (BH08920); NADH-quinone oxidoreductase subunit E: nuoE (BH08910); NADH-quinone oxidoreductase subunit F: nuoF (BH08900); NADH-quinone oxidoreductase subunit G: nuoG (BH08890); NADH-quinone oxidoreductase subunit H: nuoH (BH08880); NADH-quinone oxidoreductase subunit I: nuoI (BH08870); NADH-quinone oxidoreductase subunit J: nuoJ (BH08860); NADH-quinone oxidoreductase subunit K: nuoK (BH08850); NADH-quinone oxidoreductase subunit L: nuoL (BH08840); NADH-quinone oxidoreductase subunit M: nuoM (BH08830); NADH-quinone oxidoreductase subunit N: nuoN (BH08820).

Other genes on the map:
* cyoE (BH04400): Protoheme IX farnesyltransferase [K02257; EC 2.5.1.141]
* cyoD (BH01250): Cytochrome o ubiquinol oxidase subunit IV [K02300]
* BH07520: Cytochrome c oxidase assembly protein [K02259; EC 1.17.99.9]
* cyoC (BH01240): Cytochrome o ubiquinol oxidase subunit III [K02299]
* cyoB (BH01230): Cytochrome o ubiquinol oxidase subunit I [K02298; EC 7.1.1.3]
* cyoA (BH01220): Cytochrome o ubiquinol oxidase subunit II [K02297; EC 7.1.1.3]
* BH02370: hypothetical protein [K08738]
* ATPA (BH15340): ATP synthase alpha chain [K02111; EC 7.1.2.2, 7.2.2.1]
* ATPD (BH15320): ATP synthase beta chain [K02112; EC 7.1.2.2, 7.2.2.1]
* ATPG (BH15330): ATP synthase gamma chain [K02115]
* ATPH (BH15350): ATP synthase delta chain [K02113]
* ATPC (BH15310): ATP synthase epsilon chain [K02114]
* ATPB (BH04110): ATP synthase A chain transmembrane protein [K02108]
* ATPF1 (BH04130): ATP synthase B chain [K02109]
* ATPF2 (BH04140): ATP synthase B chain [K02109]
* ATPE (BH04120): ATP synthase subunit C [K02110]
* ppa (BH01690): Inorganic pyrophosphatase [K01507; EC 3.6.1.1]
* ppk (BH09820): Polyphosphate kinase [K00937; EC 2.7.4.1]

Compounds on the reference map, across all species:
H2O; ATP; NAD+; NADH; Oxygen; ADP; Orthophosphate; Diphosphate; Succinate; H+; Fumarate; Triphosphate

Modules complete in this genome:
* NADH:quinone oxidoreductase, prokaryotes (M00144)
* Succinate dehydrogenase, prokaryotes (M00149)
* Cytochrome o ubiquinol oxidase (M00417)
* F-type ATPase, prokaryotes and chloroplasts (M00157)
